Pathway: ABC transporters - Dermatophilus congolensis
KEGG pathway dco02010
Organism: Dermatophilus congolensis (Prokaryotes > Bacteria > Actinomycetota > Dermatophilus)
Derived from the reference map by orthology, which does not show that the pathway is active here.
Class: Environmental Information Processing > Membrane transport

The ATP-binding cassette (ABC) transporters form one of the largest known protein families, and are widespread in bacteria, archaea, and eukaryotes. They couple ATP hydrolysis to active transport of a wide variety of substrates such as ions, sugars, lipids, sterols, peptides, proteins, and drugs. The structure of a prokaryotic ABC transporter usually consists of three components; typically two integral membrane proteins each having six transmembrane segments, two peripheral proteins that bind and hydrolyze ATP, and a periplasmic (or lipoprotein) substrate-binding protein. Many of the genes for the three components form operons as in fact observed in many bacterial and archaeal genomes. On the other hand, in a typical eukaryotic ABC transporter, the membrane spanning protein and the ATP-binding protein are fused, forming a multi-domain protein with the membrane-spanning domain (MSD) and the nucleotide-binding domain (NBD).

Interactions and regulation (reference wiring, genes placed by orthology)
- Key: -> activation, -| inhibition, => induced expression, =| repressed expression, --- binding, -+- dissociation, ..> indirect effect, -/- lost interaction, ... state change.
- Orthophosphate is linked to the complex of pstB + pstA + pstC + pstS3 (relation type not given)
- Teichoic acid is linked to SAMEA4475696_2273 [tagG] (relation type not given)
- Fe3+ is linked to the complex of fbpC2 + SAMEA4475696_0132 [afuB] + SAMEA4475696_0133 [afuA] (relation type not given)
- Molybdate is linked to the complex of potA + modB + modA (relation type not given)
- Maltose/Maltodextrin is linked to ugpC/malK (relation type not given)
- Betaine/Choline/L-Proline is linked to the complex of proV + yehW/yehY + opuCC (relation type not given)
- Galactose oligosaccharide/Cyclomaltodextrin/Maltodextrin is linked to ugpC/malK (relation type not given)
- Melibiose/Raffinose/Isomaltotriose is linked to ugpC/malK (relation type not given)
- Mannitol/D-Sorbitol is linked to ugpC/malK (relation type not given)
- D-Methionine is linked to the complex of metN + metP + metQ (relation type not given)
- Sucrose/Maltose/alpha,alpha-Trehalose is linked to ugpC/malK (relation type not given)
- Oligopeptide is linked to the complex of gsiA_3 + gsiA_4 + gsiD_1 + gsiC_1 + oppA_1/oppA_2 (relation type not given)
- alpha,alpha-Trehalose/Maltose is linked to the complex of malG + ycjO + SAMEA4475696_2030 [thuE] (relation type not given)
- Glutathione is linked to the complex of gsiA_5 + oppC + dppB + SAMEA4475696_1233 [gsiB] (relation type not given)
- Cellobiose is linked to ugpC/malK (relation type not given)
- alpha-1,5-L-Arabinobiose/alpha-1,5-L-Arabinotriose/alpha-1,5-L-Arabinotetraose is linked to ugpC/malK (relation type not given)
- Chitobiose is linked to ugpC/malK (relation type not given)
- Manganese is linked to the complex of SAMEA4475696_1444 [mntA] + mntB + SAMEA4475696_1443 [mntC] (relation type not given)
- Coelichelin/Fe-enterobactin is linked to the complex of yhfQ/yfiY + yfiZ_2 + yusV_3 + fepG/feuC_1 (relation type not given)
- D-Glucose/D-Mannose is linked to ugpC/malK (relation type not given)
- Zinc cation is linked to the complex of glnQ_2 + znuB + ssaB (relation type not given)
- AI-2/D-Ribose/D-Xylose is linked to the complex of araG + rbsC + rbsB (relation type not given)
- Cobalt ion is linked to the complex of cbiQ + cbiM + cbiO_1 + cbiN (relation type not given)
- Nickel is linked to the complex of cbiQ + cbiM + cbiO_1 (relation type not given)
- Biotin is linked to the complex of bioN + bioM + bioY (relation type not given)
- Biotin is linked to the complex of ykoC/SAMEA4475696_1594 [ecfT] + bioY (relation type not given)

Genes
- modA (SAMEA4475696_0395): Molybdate-binding periplasmic protein precursor [K02020]
- modB (SAMEA4475696_0396): Molybdenum transport system permease protein modB [K02018]
- potA (SAMEA4475696_0397): Spermidine/putrescine import ATP-binding protein PotA [K02017; EC 7.3.2.5]
- SAMEA4475696_0133: 2-aminoethylphosphonate ABC transporter substrate-binding protein [K02012]
- SAMEA4475696_0132: Uncharacterised protein [K02011]
- fbpC2 (SAMEA4475696_0131): Fe(3+) ions import ATP-binding protein FbpC 2 [K02010; EC 7.2.2.7]
- opuCC (SAMEA4475696_0406): Osmoprotectant-binding protein [K05845]
- yehW (SAMEA4475696_0407): Putative osmoprotectant uptake system permease protein yehW [K05846]
- yehY (SAMEA4475696_0408): Putative osmoprotectant uptake system permease protein yehY [K05846]
- proV (SAMEA4475696_0409): Glycine betaine/L-proline transport ATP-binding protein ProV [K05847; EC 7.6.2.9]
- ugpC (SAMEA4475696_0895): sn-glycerol-3-phosphate import ATP-binding protein UgpC [K10112; EC 7.5.2.-]
- malK (SAMEA4475696_2027): Maltose/maltodextrin import ATP-binding protein MalK [K10112; EC 7.5.2.-]
- SAMEA4475696_2030: Probable ABC transporter-binding protein DR_1438 precursor [K10236]
- ycjO (SAMEA4475696_2029): Inner membrane ABC transporter permease protein ycjO [K10237]
- malG (SAMEA4475696_2028): Maltose transport system permease protein malG [K10238]
- rbsB (SAMEA4475696_0791): D-ribose-binding periplasmic protein precursor [K10439]
- rbsC (SAMEA4475696_0790): Ribose transport system permease protein rbsC [K10440]
- araG (SAMEA4475696_0789): Arabinose import ATP-binding protein AraG [K10441; EC 7.5.2.7]
- rbsD (SAMEA4475696_0793): D-ribose pyranase [K06726; EC 5.4.99.62]
- pstS3 (SAMEA4475696_0868): Antigen Ag88 [K02040]
- pstC (SAMEA4475696_0869): Phosphate transport system permease protein pstC [K02037]
- pstA (SAMEA4475696_0870): Phosphate transport system permease protein pstA [K02038]
- pstB (SAMEA4475696_0871): Phosphate import ATP-binding protein PstB [K02036; EC 7.3.2.1]
- metQ (SAMEA4475696_0231): Methionine-binding lipoprotein metQ precursor [K02073]
- metP (SAMEA4475696_0225): Methionine import system permease protein MetP [K02072]
- metN (SAMEA4475696_0226): Methionine import ATP-binding protein MetN [K02071]
- oppA_1 (SAMEA4475696_1232): Stage 0 sporulation protein KA [K15580]
- oppA_2 (SAMEA4475696_1245): Stage 0 sporulation protein KA [K15580]
- gsiC_1 (SAMEA4475696_1231): Glutathione transport system permease protein gsiC [K15581]
- gsiD_1 (SAMEA4475696_1230): Glutathione transport system permease protein gsiD [K15582]
- gsiA_4 (SAMEA4475696_1229): Glutathione import ATP-binding protein GsiA [K15583]
- gsiA_3 (SAMEA4475696_1228): Glutathione import ATP-binding protein GsiA [K10823]
- SAMEA4475696_1233: Probable monoacyl phosphatidylinositol tetramannoside-binding protein LpqW precursor [K13889]
- dppB (SAMEA4475696_1236): Dipeptide transport system permease protein dppB [K13890]
- oppC (SAMEA4475696_1235): Oligopeptide transport system permease protein oppC [K13891]
- gsiA_5 (SAMEA4475696_1234): Glutathione import ATP-binding protein GsiA [K13892]
- yhfQ (SAMEA4475696_0055): Putative ABC transporter substrate-binding lipoprotein yhfQ precursor [K25286]
- yfiY (SAMEA4475696_0826): Probable siderophore-binding lipoprotein yfiY precursor [K25286]
- yfiZ_2 (SAMEA4475696_0825): Probable siderophore transport system permease protein yfiZ precursor [K23186]
- fepG (SAMEA4475696_0064): Ferric enterobactin transport system permease protein fepG [K23187]
- feuC_1 (SAMEA4475696_0824): Iron-uptake system permease protein FeuC [K23187]
- yusV_3 (SAMEA4475696_0823): Probable siderophore transport system ATP-binding protein YusV [K23188; EC 7.2.2.17, 7.2.2.-]
- SAMEA4475696_1443: Uncharacterized periplasmic iron-binding protein HI_0362 precursor [K11601]
- mntB (SAMEA4475696_1445): Manganese transport system membrane protein mntB [K11602]
- SAMEA4475696_1444: Uncharacterized ABC transporter ATP-binding protein HI_1470 [K11603; EC 7.2.2.5]
- ssaB (SAMEA4475696_0242): Saliva-binding protein [K09815]
- znuB (SAMEA4475696_0240): High-affinity zinc uptake system membrane protein znuB [K09816]
- glnQ_2 (SAMEA4475696_0241): Glutamine transport ATP-binding protein GlnQ [K09817; EC 7.2.2.20]
- cbiN (SAMEA4475696_1125): Energy-coupling factor transporter probable substrate-capture protein CbiN [K02009]
- cbiM (SAMEA4475696_1124): Energy-coupling factor transporter probable substrate-capture protein CbiM [K02007]
- cbiQ (SAMEA4475696_1126): Energy-coupling factor transporter transmembrane protein CbiQ [K02008]
- cbiO_1 (SAMEA4475696_1127): Cobalt import ATP-binding protein CbiO [K02006]
- bioY (SAMEA4475696_2089): Biotin ECF transporter S component BioY [K03523]
- bioN (SAMEA4475696_2087): Energy-coupling factor transporter transmembrane protein BioN [K16783]
- bioM (SAMEA4475696_2088): Biotin transport ATP-binding protein BioM [K16784; EC 7.6.2.-]
- ykoC (SAMEA4475696_1143): Putative HMP/thiamine permease protein YkoC [K16785]
- SAMEA4475696_1594: ABC-type cobalt transport system, permease component CbiQ and related transporters [K16785]
- SAMEA4475696_2273: ABC-2 type transporter [K09692]
- SAMEA4475696_1297: Uncharacterized protein conserved in bacteria [K20460]
- SAMEA4475696_1298: Uncharacterized protein conserved in bacteria [K20461]
- drrA_5 (SAMEA4475696_1296): Daunorubicin/doxorubicin resistance ATP-binding protein DrrA [K20459]
- SAMEA4475696_0845: lantibiotic protection ABC transporter permease subunit, MutE/EpiE family [K20491]
- drrA_4 (SAMEA4475696_0844): Daunorubicin/doxorubicin resistance ATP-binding protein DrrA [K20490]
- SAMEA4475696_1337: putative protein insertion permease FtsX [K09811]
- ftsE (SAMEA4475696_1336): Cell division ATP-binding protein FtsE [K09812]
- irtA (SAMEA4475696_1586): Iron import ATP-binding/permease protein IrtA [K14698; EC 7.-.-.-]
- irtB (SAMEA4475696_1585): Iron import ATP-binding/permease protein IrtB [K14699; EC 7.-.-.-]
- SAMEA4475696_0155: Probable ABC transporter ATP-binding protein HI_0664 [K16012]
- SAMEA4475696_0831: Probable ABC transporter ATP-binding protein HI_0664 [K16012]
- cydD (SAMEA4475696_0154): ATP-binding/permease protein CydD [K16013]
- SAMEA4475696_0832: Probable ABC transporter ATP-binding protein HI_0664 [K16013]
- yjjK_2 (SAMEA4475696_1456): Uncharacterized ABC transporter ATP-binding protein YjjK [K18230]

Compounds on the reference map, across all species
Orthophosphate; L-Glutamate; D-Glucose; Heme; Manganese; Glycine; Zinc cation; L-Alanine; L-Lysine; L-Aspartate; Glutathione; Sulfate; L-Arginine; L-Glutamine; L-Serine; Copper; L-Ornithine; L-Phenylalanine; Urea; Nitrite; Sucrose; sn-Glycerol 3-phosphate; D-Fructose; Oligopeptide; Dipeptide; Choline; Glycerol; Biotin; D-Ribose; L-Leucine; Putrescine; L-Histidine; myo-Inositol; N-Acetyl-D-glucosamine; L-Proline; L-Amino acid; D-Mannose; Cobalt ion; D-Xylose; L-Valine; Cellobiose; L-Threonine; Maltose; Adenosine; Lactose; Nitrate; Taurine; Riboflavin; L-Arabinose; HCO3-; Nickel; Inosine; Uridine; Spermidine; Thiosulfate; Deoxyguanosine; D-Galacturonate; Lipopolysaccharide; Thiamine; Xylitol; Guanosine; Mannitol; L-Isoleucine; 5-Aminolevulinate; Pectate; Cytidine; Carnitine; L-Cystine; Raffinose; Erythritol; Deoxyuridine; Deoxyadenosine; Betaine; D-Sorbitol; D-Methionine; Phospholipid; Deoxycytidine; Choline sulfate; Cyclomaltodextrin; alpha,alpha-Trehalose; Orthophosphoric monoester; Hydroxyproline; Inositol 1-phosphate; 4-Trimethylammoniobutanoate; 4-Amino-5-hydroxymethyl-2-methylpyrimidine; Sodium cation; Cyanate; D-Allose; Phthalate; Xylobiose; Bacitracin; Chitobiose; Nopaline; D-Rhamnose; Xanthosine; Lipoprotein; Maltotriose; Maltodextrin; Oleandomycin; Isomaltotriose; Digalacturonate; 2-Aminoethylphosphonate; Galactose oligosaccharide; Methyl beta-D-galactoside; (E)-4-(Trimethylammonio)but-2-enoate; Octopine; Ciprofloxacin; Melibiose; Deoxyinosine; Vitamin B12; Fe(III)hydroxamate; Fe(III)dicitrate; Fe-enterobactin; Molybdate; Norfloxacin; Capsular polysaccharide; Lipo-oligosaccharide; Teichoic acid; Hemine; Sparfloxacin; Moxifloxacin; Polymyxin B; Colistin sulfate; Fe2+; Fe3+; Alkanesulfonate; Coelichelin; AI-2; Mannopine; Nickel(2+); N-Formyl-4-amino-5-aminomethyl-2-methylpyrimidine; alpha-1,5-L-Arabinobiose; alpha-1,5-L-Arabinotriose; alpha-1,5-L-Arabinotetraose; Aldotetraouronic acid; Tungstate; D-Galactofuranose; S-Methyl-L-cysteine; Maltotetraose
